Organism: Solidesulfovibrio magneticus RS-1. Proteins placed by automatic annotation (unreviewed entries).

Sub-pathway: malonyl-CoA from acetyl-CoA
Step 1 of 1: acetyl-CoA carboxytransferase (EC 2.1.3.15). Genes: DMR_12710 (C4XMH1)
  N(6)-carboxybiotinyl-L-lysyl-[protein] + acetyl-CoA = N(6)-biotinyl-L-lysyl-[protein] + malonyl-CoA [RHEA:54728]

Pathway: malonyl-CoA biosynthesis (lipid metabolism) in Solidesulfovibrio magneticus RS-1.
